Neuroactive ligand-receptor interaction - Dipodomys merriami (Merriam's kangaroo rat)
KEGG pathway dmer04080
Organism: Dipodomys merriami (Merriam's kangaroo rat) (Eukaryotes > Animals > Mammals > Rodents)
The steps and any description are KEGG's general ones. This genome's genes are matched to them by orthology.
Only part of this genome's gene assignments is listed here.
Class: Environmental Information Processing > Signaling molecules and interaction

Interactions and regulation (reference wiring, genes placed by orthology):
* Key: -> activation, -| inhibition, => induced expression, =| repressed expression, --- binding, -+- dissociation, ..> indirect effect, -/- lost interaction, ... state change.
* Acetylcholine -> Chrm2 group (Chrm2, Chrm3, Chrm4, Chrm5)
* L-Adrenaline/L-Noradrenaline -> Adra1a group (Adra1a, Adra1b, Adra1d, Adra2a, Adra2c, Adrb1, Adrb2, Adrb3)
* Dopamine -> Drd1 group (Drd1, Drd2, Drd3, Drd5)
* 138822700 [GHRL]/138824808 [GHRL] -> Ghsr
* Kiss1 -> Kiss1r
* Pomc -> Mc2r/Mc3r/Mc4r
* Avp -> Avpr1a/Avpr1b/Avpr2
* Anandamide/2-Arachidonoylglycerol -> Cnr1/Cnr2
* 2-Acetyl-1-alkyl-sn-glycero-3-phosphocholine -> Ptafr
* Adm group (Adm, Adm2, Iapp, 138825039 [CALC], 138825040 [CALC], 138833771 [CALC], 138833772 [CALC]) -> Calcr/Calcrl
* Crh group (Crh, Ucn, Ucn3, Ucn2) -> Crhr1/Crhr2
* Calcitonin -> Calcr/Calcrl
* Lypd6/138829583 [SLURP2] -> Chrna1 group (Chrna1, Chrna2, Chrna3, Chrna5, Chrna6, Chrna9, Chrna10, Chrnb1, Chrnb2, Chrnb3, Chrnb4, Chrnd, Chrne, Chrng, 138842005 [CHRNA7], 138809099 [CHRNB2])
* N-Acetylaspartylglutamate -> Grin1 group (Grin1, Grin2a, Grin2c, Grin2d, Grin3a, Grin3b)
* 4-Aminobutanoate -> Gabra1 group (Gabra1, Gabra6, Gabra4, Gabra2, Gabra3, Gabra5, Gabrb2, Gabrb1, Gabrb3, Gabrd, Gabre, Gabrg2, Gabrg1, Gabrg3, Gabrp, Gabrr1, Gabrr2, Gabrr3, Gabrq, 138815299 [GABRP])
* Acetylcholine -> Chrna1 group
* Serotonin -> Htr1b group (Htr1b, Htr1e, Htr1f, Htr1d, Htr2a, Htr2b, Htr2c, Htr5a, Htr6, Htr7, 138804771 [HTR1], 138833035 [HTR1], 138828396 [HTR5])
* Histamine -> Hrh2/138824813 [HRH1]
* Mln -> Mlnr
* Npvf -> Npffr2
* Prlh -> Prlhr
* Pmch -> Mchr1/Mchr2
* Gnrh1 -> Gnrhr/138817182 [GNRHR]
* 138822673 [TRH]/138824569 [TRH] -> Trhr
* Gip -> 138812492 [GIPR]
* Gcg -> Gcgr
* Gcg -> Glp1r/Glp2r
* ATP/UTP/ADP -> P2rx3/P2rx5/P2rx6
* L-Glutamate -> Gria1 group (Gria1, Gria2, Gria3, Grik1, Grik2, Grik3, Grid2, Grin1, Grin2a, Grin2c, Grin2d, Grin3a, Grin3b, 138811233 [GRIK5])
* L-Aspartate -> Gria1 group
* L-Cysteate -> Gria1 group
* L-Homocysteic acid -> Gria1 group
* Apela -> Aplnr
* Agt -> Agtr2/138837654 [AGTR1]
* Apln -> Aplnr
* Npy/Pyy/Ppy -> Npy1r group (Npy1r, Npy5r, Gpr83, 138825709 [NPY4R], 138839845 [GPR83])
* Fshb/Cga -> Fshr
* Lhb/Cga -> Lhcgr
* Tshb/Cga -> Tshr
* Gphb5/138806859 [GPHA2]/138824205 [GPHA2] -> Tshr
* Melatonin -> Mtnr1a/Mtnr1b/Gpr50
* 1-Acyl-sn-glycerol 3-phosphate -> Lpar1 group (Lpar1, Lpar2, Lpar3, 138839491 [LPAR4])
* Ghrh -> Ghrhr
* Pth/Pth2/138833773 [PTH] -> Pth1r/Pth2r
* Adcyap1 -> Adcyap1r1
* Glycine -> Glra1 group (Glra1, Glra2, Glra3, Glrb)
* beta-Alanine -> Glra1 group
* Taurine -> Glra1 group
* N-Arachidonyldopamine -> Trpv1
* Nmb/Grp -> Nmbr/Grpr
* Kng1 -> Bdkrb1/Bdkrb2
* Bombesin -> Nmbr/Grpr
* Pomc group (Pomc, Penk, Pdyn, Pnoc) -> Oprd1 group (Oprd1, Oprk1, Oprm1, 138837744 [OPRL1])
* Morphine -> Oprd1 group
* Endomorphin-1/Endomorphin-2 -> Oprd1 group
* Prostaglandin D2 -> Ptgdr
* Prostaglandin E2 -> Ptger1 group (Ptger1, Ptger2, Ptger3, Ptger4, 138803157 [PTGER2])
* Sphingosine 1-phosphate/Sphinganine 1-phosphate -> S1pr1 group (S1pr1, S1pr2, S1pr4, S1pr5, 138807607 [S1PR4])
* Leukotriene B4 -> Ltb4r2
* Vip -> Vipr1
* N-Oleoyldopamine -> Trpv1
* Anandamide -> Trpv1
* Porphyrin -> Tspo
* Palmitoylethanolamide -> Trpv1
* Lipoxin A4 -> Fpr2/138812512 [FPR1]
* Sst -> Sstr2 group (Sstr2, Sstr3, Sstr4, Sstr5, 138825296 [SSTR5])
* Hcrt -> Hcrtr1/Hcrtr2
* Prostaglandin F2alpha -> Ptgfr
* Prostaglandin I2 -> 138811933 [PTGIR]
* Thromboxane A2 -> Tbxa2r
* Agt -> Mas1
* Rln3/Insl5/138836826 [RLN1_2] -> Rxfp1/Rxfp3
* L-Glutamate/L-Aspartate/L-Cysteate -> Grm1 group (Grm1, Grm3, Grm4, Grm5, Grm6, Grm7, Grm8, 138815890 [GRM2])
* 138830419 [GH] -> Ghr
* Cortisol -> Nr3c1
* Triiodothyronine/Thyroxine -> Thrb
* Edn1 group (Edn1, Edn2, Edn3, 138803281 [EDN2]) -> Ednra
* Gal -> Galr1
* Tac1/Tac4 -> Tacr1
* Tac1 -> Tacr2
* Adenosine -> Adora1 group (Adora1, Adora2a, Adora2b, Adora3)
* ATP/UTP/ADP -> P2ry2 group (P2ry2, P2ry4, Lpar6, P2ry10, Gpr35, 138840219 [P2RY10], 138839491 [LPAR4], 138837641 [P2RY13])
* Leukotriene C4/Leukotriene D4/Leukotriene E4 -> Cysltr1/Cysltr2
* 4-Aminobutanoate -> Gabbr2/Gabbr1/Gpr156
* Lep -> 138829472 [LEPR]
* Prl -> Prlr
* Progesterone -> Pgrmc2/Pgrmc1/138811415 [PGRMC1_2]
* Progesterone -> Pgrmc2/Pgrmc1/138811415 [PGRMC1_2]

Genes:
* F2 (138833930): coagulation factor II (thrombin) [K01313; EC 3.4.21.5]
* Plg (138819360): plasminogen [K01315; EC 3.4.21.7]
* Kng1 (138832212): (RefSeq) kininogen-1 isoform X1 [K03898]
* Bdkrb1 (138810567): bradykinin receptor B1 [K03915]
* Bdkrb2 (138810467): bradykinin receptor B2 [K03916]
* C3 (138817686): complement component 3 [K03990]
* 138803184: complement component 5 [K03994]
* C5 (138820830): complement component 5 [K03994]
* Chrm2 (138809831): muscarinic acetylcholine receptor M2 [K04130]
* Chrm3 (138805681): muscarinic acetylcholine receptor M3 [K04131]
* Chrm4 (138833938): muscarinic acetylcholine receptor M4 [K04132]
* Chrm5 (138816122): muscarinic acetylcholine receptor M5 [K04133]
* Adra1a (138823391): adrenergic receptor alpha-1A [K04135]
* Adra1b (138807997): adrenergic receptor alpha-1B [K04136]
* Adra1d (138816767): adrenergic receptor alpha-1D [K04137]
* Adra2a (138803875): adrenergic receptor alpha-2A [K04138]
* Adra2c (138826470): adrenergic receptor alpha-2C [K04140]
* Adrb1 (138803891): adrenergic receptor beta-1 [K04141]
* Adrb2 (138837483): adrenergic receptor beta-2 [K04142]
* Adrb3 (138823007): adrenergic receptor beta-3 [K04143]
* Drd1 (138837612): dopamine receptor D1 [K04144]
* Drd2 (138838778): dopamine receptor D2 [K04145]
* Drd3 (138831672): dopamine receptor D3 [K04146]
* 138824813: histamine H1 receptor-like [K04149]
* Hrh2 (138837608): histamine receptor H2 [K04150]
* 138804771: 5-hydroxytryptamine receptor 1 [K04153]
* Htr1b (138819019): 5-hydroxytryptamine receptor 1 [K04153]
* Htr1e (138819044): 5-hydroxytryptamine receptor 1 [K04153]
* Htr1f (138831726): 5-hydroxytryptamine receptor 1 [K04153]
* 138833035: 5-hydroxytryptamine receptor 1 [K04153]
* Htr1d (138838321): 5-hydroxytryptamine receptor 1 [K04153]
* Htr2a (138814211): 5-hydroxytryptamine receptor 2 [K04157]
* Htr2b (138822297): 5-hydroxytryptamine receptor 2 [K04157]
* Htr2c (138839401): 5-hydroxytryptamine receptor 2 [K04157]
* Htr5a (138809971): 5-hydroxytryptamine receptor 5 [K04161]
* 138828396: 5-hydroxytryptamine receptor 5 [K04161]
* Htr6 (138838006): 5-hydroxytryptamine receptor 6 [K04162]
* Htr7 (138826117): 5-hydroxytryptamine receptor 7 [K04163]
* 138837654: type-1 angiotensin II receptor isoform X1 [K04166]
* Agtr2 (138839398): angiotensin II receptor type 2 [K04167]
* Nmbr (138819188): neuromedin B receptor [K04168]
* Grpr (138839715): gastrin-releasing peptide receptor [K04169]
* 138812512: formyl peptide receptor 1 [K04172]
* Fpr2 (138812511): formyl peptide receptor-like [K04173]
* Aplnr (138833564): apelin receptor [K04174]
* Cckar (138820862): cholecystokinin A receptor [K04194]
* Cckbr (138836253): cholecystokinin B receptor [K04195]
* Ednra (138826863): endothelin receptor type A [K04197]
* Mc2r (138831624): melanocortin 2 receptor [K04200]
* Mc3r (138805350): melanocortin 3 receptor [K04201]
* Mc4r (138831557): melanocortin 4 receptor [K04202]
* Npy1r (138823318): neuropeptide Y receptor type 1 [K04204]
* 138825709: neuropeptide Y receptor type 4 [K04206]
* Npy5r (138823317): neuropeptide Y receptor type 5 [K04207]
* Gpr83 (138804991): G protein-coupled receptor 83 [K04210]
* 138839845: G protein-coupled receptor 83 [K04210]
* Oprd1 (138837970): delta-type opioid receptor [K04213]
* Oprk1 (138805719): kappa-type opioid receptor [K04214]
* Oprm1 (138819130): mu-type opioid receptor [K04215]
* 138837744: nociceptin receptor [K04216]
* Sstr2 (138807505): somatostatin receptor 2 [K04218]
* Sstr3 (138811708): somatostatin receptor 3 [K04219]
* Sstr4 (138817205): somatostatin receptor 4 [K04220]
* 138825296: somatostatin receptor 5 [K04221]
* Sstr5 (138825302): somatostatin receptor 5 [K04221]
* Tacr1 (138804677): tachykinin receptor 1 [K04222]
* Tacr2 (138826032): tachykinin receptor 2 [K04223]
* Avpr1a (138803797): arginine vasopressin receptor 1A [K04226]
* Avpr1b (138841017): arginine vasopressin receptor 1B [K04227]
* Avpr2 (138839979): arginine vasopressin receptor 2 [K04228]
* Galr1 (138831535): galanin receptor 1 [K04230]
* Hcrtr1 (138818073): hypocretin (orexin) receptor 1 [K04238]
* Hcrtr2 (138823729): hypocretin (orexin) receptor 2 [K04239]
* Fshr (138829040): follicle stimulating hormone receptor [K04247]
* Lhcgr (138829038): lutropin-choriogonadotropic hormone receptor [K04248]
* Tshr (138804949): thyrotropin receptor [K04249]
* Ptger1 (138813761): prostaglandin E receptor 1 [K04258]
* 138803157: prostaglandin E receptor 2 [K04259]
* Ptger2 (138834705): prostaglandin E receptor 2 [K04259]
* Ptger3 (138816882): prostaglandin E receptor 3 [K04260]
* Ptger4 (138840745): prostaglandin E receptor 4 [K04261]
* Ptgfr (138817015): prostaglandin F receptor [K04262]
* 138811933: prostacyclin receptor-like [K04263]
* Tbxa2r (138813462): thromboxane A2 receptor [K04264]
* Adora1 (138841167): adenosine receptor A1 [K04265]
* Adora2a (138808494): adenosine receptor A2a [K04266]
* Adora2b (138830840): adenosine receptor A2b [K04267]
* Adora3 (138816507): adenosine receptor A3 [K04268]
* P2ry2 (138836424): P2Y purinoceptor 2 [K04269]
* P2ry4 (138839849): P2Y purinoceptor 4 [K04271]
* Lpar6 (138814203): lysophosphatidic acid receptor 6 [K04273]
* 138840219: P2Y purinoceptor 10 [K04274]
* P2ry10 (138840220): P2Y purinoceptor 10 [K04274]
* 138839491: lysophosphatidic acid receptor 4 [K04275]
* Gpr35 (138816806): (RefSeq) G-protein coupled receptor 35 isoform X1 [K04276]
* Cnr1 (138819349): cannabinoid receptor 1 [K04277]
* Cnr2 (138837994): cannabinoid receptor 2 [K04278]
* Ptafr (138838225): platelet-activating factor receptor [K04279]
* 138817182: gonadotropin-releasing hormone receptor [K04280]
* Gnrhr (138821041): gonadotropin-releasing hormone receptor [K04280]
* Trhr (138806313): thyrotropin-releasing hormone receptor [K04282]
* Ghsr (138806533): growth hormone secretagogue receptor [K04284]
* Mtnr1a (138823033): melatonin receptor type 1A [K04285]
* Mtnr1b (138804978): melatonin receptor type 1B [K04286]
* Gpr50 (138839308): G protein-coupled receptor 50 [K04287]
* S1pr1 (138817346): sphingosine 1-phosphate receptor 1 [K04288]
* Lpar1 (138819889): lysophosphatidic acid receptor 1 [K04289]
* Lpar2 (138817806): lysophosphatidic acid receptor 2 [K04291]
* S1pr2 (138813826): sphingosine 1-phosphate receptor 2 [K04292]
* 138807607: sphingosine 1-phosphate receptor 4 [K04293]
* S1pr4 (138813467): sphingosine 1-phosphate receptor 4 [K04293]
* Lpar3 (138817060): lysophosphatidic acid receptor 3 [K04294]
* S1pr5 (138813814): sphingosine 1-phosphate receptor 5 [K04295]
* Ltb4r2 (138829582): leukotriene B4 receptor 2 [K04297]
* Mas1 (138819444): proto-oncogene Mas [K04303]
* Rxfp1 (138820580): relaxin family peptide receptor 1 [K04306]
* Prlhr (138803919): prolactin releasing hormone receptor [K04314]
* Mchr1 (138811920): melanin-concentrating hormone receptor 1 [K04320]
* Cysltr1 (138839494): cysteinyl leukotriene receptor 1 [K04322]
* Cysltr2 (138814201): cysteinyl leukotriene receptor 2 [K04323]
* Ptgdr (138808526): prostaglandin D2 receptor [K04332]
* Calcr (138810093): calcitonin receptor [K04576]
* Calcrl (138825096): calcitonin receptor-like [K04577]
* Crhr1 (138830413): corticotropin releasing hormone receptor 1 [K04578]
* Crhr2 (138821770): corticotropin releasing hormone receptor 2 [K04579]
* 138812492: gastric inhibitory polypeptide receptor-like [K04580]
* Glp1r (138828098): glucagon-like peptide 1 receptor [K04581]
* Glp2r (138830575): glucagon-like peptide 2 receptor [K04582]
* Gcgr (138833251): glucagon receptor [K04583]
* Ghrhr (138821781): growth hormone releasing hormone receptor [K04584]
* Pth1r (138823994): parathyroid hormone receptor 1 [K04585]
* Pth2r (138831336): parathyroid hormone receptor 2 [K04586]
* Adcyap1r1 (138821815): pituitary adenylate cyclase-activating polypeptide type I receptor [K04587]
* Sctr (138826636): secretin receptor [K04588]
* Vipr1 (138823963): vasoactive intestinal peptide receptor 1 [K04589]
* Grm1 (138818939): metabotropic glutamate receptor 1 [K04603]
* Grm5 (138836321): metabotropic glutamate receptor 5 [K04604]
* 138815890: metabotropic glutamate receptor 2-like isoform X1 [K04605]
* Grm3 (138809633): metabotropic glutamate receptor 3 [K04606]
* Grm4 (138828154): metabotropic glutamate receptor 4 [K04607]
* Grm6 (138807936): metabotropic glutamate receptor 6 [K04608]
* Grm7 (138824773): metabotropic glutamate receptor 7 [K04609]
* Grm8 (138809762): metabotropic glutamate receptor 8 [K04610]
* Gabbr2 (138819196): gamma-aminobutyric acid type B receptor [K04615]
* Gabbr1 (138828306): gamma-aminobutyric acid type B receptor [K04615]
* Gpr156 (138831664): gamma-aminobutyric acid type B receptor-like [K04617]
* Chrna1 (138833919): nicotinic acetylcholine receptor alpha-1 [K04803]
* Chrna2 (138823394): nicotinic acetylcholine receptor alpha-2 [K04804]
* Chrna3 (138841876): nicotinic acetylcholine receptor alpha-3 [K04805]
* Chrna5 (138841877): nicotinic acetylcholine receptor alpha-5 [K04807]
* Chrna6 (138822994): nicotinic acetylcholine receptor alpha-6 [K04808]
* 138842005: nicotinic acetylcholine receptor alpha-7 [K04809]
* Chrna9 (138821073): nicotinic acetylcholine receptor alpha-9 [K04810]
* Chrna10 (138836179): nicotinic acetylcholine receptor alpha-10 [K04811]
* Chrnb1 (138813167): nicotinic acetylcholine receptor beta-1 [K04812]
* 138809099: nicotinic acetylcholine receptor beta-2 [K04813]
* Chrnb2 (138821491): nicotinic acetylcholine receptor beta-2 [K04813]
* Chrnb3 (138823131): nicotinic acetylcholine receptor beta-3 [K04814]
* Chrnb4 (138841878): nicotinic acetylcholine receptor beta-4 [K04815]
* Chrnd (138826571): nicotinic acetylcholine receptor delta [K04816]
* Chrne (138813292): nicotinic acetylcholine receptor epsilon [K04817]
* Chrng (138826518): nicotinic acetylcholine receptor gamma [K04818]
* Nmur1 (138811374): neuromedin U receptor 1 [K05052]
* Mchr2 (138819212): melanin-concentrating hormone receptor 2 [K05054]
* 138829472: leptin receptor-like [K05062]
* Ghr (138840761): (RefSeq) growth hormone receptor [K05080]
* Prlr (138840656): (RefSeq) prolactin receptor [K05081]
* Gabra1 (138808004): gamma-aminobutyric acid receptor subunit alpha [K05175]
* Gabra6 (138808086): gamma-aminobutyric acid receptor subunit alpha [K05175]
* Gabra4 (138821042): gamma-aminobutyric acid receptor subunit alpha [K05175]
* Gabra2 (138821103): gamma-aminobutyric acid receptor subunit alpha [K05175]
* Gabra3 (138840002): gamma-aminobutyric acid receptor subunit alpha [K05175]
* Gabra5 (138841986): gamma-aminobutyric acid receptor subunit alpha [K05175]
* Gabrb2 (138808005): gamma-aminobutyric acid receptor subunit beta [K05181]
* Gabrb1 (138820841): gamma-aminobutyric acid receptor subunit beta [K05181]
* Gabrb3 (138841987): gamma-aminobutyric acid receptor subunit beta [K05181]
* Gabrd (138837925): gamma-aminobutyric acid receptor subunit delta [K05184]
* Gabre (138840004): gamma-aminobutyric acid receptor subunit epsilon [K05185]
* Gabrg2 (138808006): gamma-aminobutyric acid receptor subunit gamma [K05186]
* Gabrg1 (138820552): gamma-aminobutyric acid receptor subunit gamma [K05186]
* Gabrg3 (138841985): gamma-aminobutyric acid receptor subunit gamma [K05186]
* Gabrp (138811511): gamma-aminobutyric acid receptor subunit pi [K05189]
* 138815299: gamma-aminobutyric acid receptor subunit pi [K05189]
* Gabrr1 (138819304): gamma-aminobutyric acid receptor subunit rho [K05190]
* Gabrr2 (138819429): gamma-aminobutyric acid receptor subunit rho [K05190]
* Gabrr3 (138831719): gamma-aminobutyric acid receptor subunit rho [K05190]
* Gabrq (138840003): gamma-aminobutyric acid receptor subunit theta [K05192]
* Glra1 (138827146): glycine receptor alpha-1 [K05193]
* Glra2 (138839721): glycine receptor alpha-2 [K05194]
* Glra3 (138823048): glycine receptor alpha-3 [K05195]
* Glrb (138820618): glycine receptor beta [K05196]
* Gria1 (138824970): glutamate receptor 1 [K05197]
* Gria2 (138820881): glutamate receptor 2 [K05198]
* Gria3 (138840084): glutamate receptor 3 [K05199]
* Grik1 (138832474): glutamate receptor, ionotropic kainate 1 [K05201]
* Grik2 (138819489): glutamate receptor, ionotropic kainate 2 [K05202]
* Grik3 (138818065): glutamate receptor, ionotropic kainate 3 [K05203]
* 138811233: glutamate receptor ionotropic, kainate 5 [K05205]
* Grid2 (138826909): glutamate receptor delta-2 subunit [K05207]
* Grin1 (138822340): glutamate receptor ionotropic, NMDA 1 [K05208]
* Grin2a (138814544): glutamate receptor ionotropic, NMDA 2A [K05209]
* Grin2c (138807363): glutamate receptor ionotropic, NMDA 2C [K05211]
* Grin2d (138812838): glutamate receptor ionotropic, NMDA 2D [K05212]
* Grin3a (138819431): glutamate receptor ionotropic, NMDA 3A [K05213]
* Grin3b (138817839): glutamate receptor ionotropic, NMDA 3B [K05214]
* P2rx3 (138833563): P2X purinoceptor 3 [K05217]
* P2rx5 (138813340): P2X purinoceptor 5 [K05219]
* P2rx6 (138808286): P2X purinoceptor 6 [K05221]
* Trpv1 (138813345): transient receptor potential cation channel subfamily V member 1 [K05222]
* Nmb (138841847): (RefSeq) neuromedin-B [K05223]
* Grp (138831561): (RefSeq) gastrin-releasing peptide [K05224]
* Apln (138839361): (RefSeq) apelin [K05225]
* Edn3 (138805358): (RefSeq) endothelin-3 isoform X1 [K05227]
* Pomc (138829003): (RefSeq) pro-opiomelanocortin [K05228]
* Pmch (138838089): (RefSeq) pro-MCH [K05229]
* Npy (138810047): (RefSeq) pro-neuropeptide Y [K05232]
* Pyy (138830427): (RefSeq) peptide YY [K05233]
* Ppy (138830426): (RefSeq) pancreatic polypeptide prohormone [K05234]
* Nts (138837904): (RefSeq) neurotensin\/neuromedin N [K05235]
* Sst (138831638): (RefSeq) somatostatin [K05237]
* Tac1 (138810103): (RefSeq) protachykinin-1 isoform X1 [K05239]
* Tac3 (138837591): (RefSeq) tachykinin-3 [K05240]
* Tac4 (138830481): (RefSeq) tachykinin-4 [K05241]
* Avp (138817278): (RefSeq) vasopressin-neurophysin 2-copeptin [K05242]
* Oxt (138817279): (RefSeq) oxytocin-neurophysin 1 [K05243]
* Gal (138818659): (RefSeq) galanin peptides isoform X1 [K05244]
* Hcrt (138830434): (RefSeq) hypocretin neuropeptide precursor [K05246]
* Fshb (138833754): (RefSeq) follitropin subunit beta [K05250]
* Tshb (138816575): (RefSeq) thyrotropin subunit beta isoform X1 [K05251]
* Gnrh1 (138823069): (RefSeq) progonadoliberin-1 [K05252]
* 138822673: pro-thyrotropin-releasing hormone-like [K05253]
* 138824569: pro-thyrotropin-releasing hormone-like [K05253]
* 138822700: appetite-regulating hormone-like isoform X1 [K05254]
* 138824808: appetite-regulating hormone-like isoform X1 [K05254]
* Crh (138806250): (RefSeq) corticoliberin [K05256]
* Ucn3 (138806205): (RefSeq) urocortin-3 [K05257]
* Ucn2 (138823939): (RefSeq) urocortin-2 [K05257]
* Gip (138831132): (RefSeq) gastric inhibitory polypeptide [K05258]
* Gcg (138836429): (RefSeq) pro-glucagon isoform X1 [K05259]
* Ghrh (138817130): (RefSeq) somatoliberin [K05260]
* Pth (138825038): (RefSeq) parathyroid hormone [K05261]
* 138833773: parathyroid hormone-like [K05261]
* Adcyap1 (138832102): (RefSeq) pituitary adenylate cyclase-activating polypeptide [K05262]
* Vip (138819459): (RefSeq) VIP peptides isoform X1 [K05264]
* Mln (138827768): (RefSeq) promotilin [K05265]
* Mlnr (138814200): motilin receptor [K05266]
* Npbwr1 (138806229): neuropeptides B/W receptor 1 [K05268]
* Prlh (138819328): (RefSeq) prolactin-releasing peptide [K05269]
* Lep (138810129): (RefSeq) leptin [K05424]
* 138830419: somatotropin-like [K05438]
* Prl (138827860): (RefSeq) prolactin isoform X1 [K05439]
* Tspo (138811835): (RefSeq) translocator protein [K05770]
* Nr3c1 (138837462): glucocorticoid receptor [K05771]
* Drd5 (138820798): dopamine receptor D5 [K05840]
* Iapp (138820102): (RefSeq) islet amyloid polypeptide [K08039]
* Thrb (138824681): thyroid hormone receptor beta [K08362]
* Kiss1r (138817553): KISS1 receptor [K08374]
* Npffr2 (138821070): neuropeptide FF receptor 2 [K08375]
* 138837641: P2Y purinoceptor 13-like [K08388]
* Rxfp3 (138840685): relaxin family peptide receptor 3 [K08397]
* Lhb (138812811): (RefSeq) lutropin subunit beta [K08521]
* Cga (138819035): (RefSeq) glycoprotein hormones alpha chain [K08522]
* Agt (138810839): (RefSeq) angiotensinogen [K09821]
* 138825039: calcitonin-like isoform X1 [K12332]
* 138825040: calcitonin gene-related peptide 2-like [K12332]
* 138833771: calcitonin gene-related peptide 2-like [K12332]
* 138833772: calcitonin-like isoform X1 [K12332]
* Adm (138836314): (RefSeq) pro-adrenomedullin [K12333]
* Pdyn (138817286): (RefSeq) proenkephalin-B isoform X1 [K15840]
* Edn1 (138828437): (RefSeq) endothelin-1 [K16366]
* 138803281: endothelin-2-like [K16367]
* Edn2 (138823608): (RefSeq) endothelin-2 [K16367]
* 138811415: membrane-associated progesterone receptor component [K17278]
* Pgrmc2 (138826825): membrane-associated progesterone receptor component [K17278]
* Pgrmc1 (138840107): membrane-associated progesterone receptor component [K17278]
* Penk (138805738): (RefSeq) proenkephalin-A [K18832]
* 138836826: prorelaxin H2-like [K21998]
* Rln3 (138813747): (RefSeq) relaxin-3 [K22000]
* Insl5 (138829449): (RefSeq) insulin-like peptide INSL5 [K22001]
* Kiss1 (138840990): (RefSeq) metastasis-suppressor KiSS-1 [K23140]
* Ucn (138829137): (RefSeq) urocortin [K23142]
* Pth2 (138812537): (RefSeq) tuberoinfundibular peptide of 39 residues [K23143]
* 138829583: secreted Ly-6/uPAR domain-containing protein 2-like [K23682]
* Uts2b (138831647): (RefSeq) urotensin-2B [K24267]
* Adm2 (138811853): (RefSeq) protein ADM2 [K25343]
* Apela (138823313): apelin receptor early endogenous ligand [K25355]
* Lypd6 (138827881): Ly-6/uPAR domain-containing protein 6 [K25367]
* 138806859: glycoprotein hormone alpha-2-like isoform X1 [K25483]
* 138824205: glycoprotein hormone alpha-2-like isoform X1 [K25483]
* Gphb5 (138807451): (RefSeq) glycoprotein hormone beta-5 [K25484]
* Npvf (138810046): (RefSeq) pro-FMRFamide-related neuropeptide VF [K25692]
* Vgf (138804794): (RefSeq) neurosecretory protein VGF isoform X1 [K25695]
* Pnoc (138823078): (RefSeq) prepronociceptin isoform X1 [K25696]
